Molybdopterin biosynthesis in Ruegeria pomeroyi DSS-3

Genome GCF_000011965.2 (Alphaproteobacteria); 12 of 12 orthologous groups present.

- ModA, ABC-type molybdate transport system, periplasmic component (COG0725): SPO_RS03530 (WP_230981765.1, 249 aa)
- ModB, ABC-type molybdate transport system, permease component (COG4149): SPO_RS03525 (WP_011046448.1, 230 aa)
- ModC, ABC-type molybdate transport system, ATPase component (COG4148): SPO_RS03520 (WP_011046447.1, 359 aa)
- MoaA, GTP 3',8-cyclase MoaA (COG2896; EC 4.1.99.22): SPO_RS14220 (WP_011048499.1, 335 aa)
  GTP + AH2 + S-adenosyl-L-methionine = (8S)-3',8-cyclo-7,8-dihydroguanosine 5'-triphosphate + 5'-deoxyadenosine + L-methionine + A + H(+)
- MoaC, Molybdenum cofactor biosynthesis enzyme MoaC (COG0315; EC 4.6.1.17): SPO_RS10910 (WP_011047875.1, 157 aa)
  (8S)-3',8-cyclo-7,8-dihydroguanosine 5'-triphosphate = cyclic pyranopterin phosphate + diphosphate
- MoaE, Molybdopterin synthase catalytic subunit MoaE (COG0314; EC 2.8.1.12): SPO_RS18405 (WP_011049312.1, 147 aa)
  2 [molybdopterin-synthase sulfur-carrier protein]-C-terminal-Gly-aminoethanethioate + cyclic pyranopterin phosphate + H2O = molybdopterin + 2 [molybdopterin-synthase sulfur-carrier protein]-C-terminal Gly-Gly + 2 H(+)
- MoaD, Molybdopterin synthase sulfur carrier subunit MoaD (COG1977; EC 2.8.1.12): SPO_RS18410 (WP_011049313.1, 81 aa)
  2 [molybdopterin-synthase sulfur-carrier protein]-C-terminal-Gly-aminoethanethioate + cyclic pyranopterin phosphate + H2O = molybdopterin + 2 [molybdopterin-synthase sulfur-carrier protein]-C-terminal Gly-Gly + 2 H(+)
- MobA, Molybdopterin-guanine dinucleotide biosynthesis protein A (COG0746; EC 2.7.7.77): SPO_RS01570 (WP_011046068.1, 211 aa)
  Mo-molybdopterin + GTP + H(+) = Mo-molybdopterin guanine dinucleotide + diphosphate
- MobB, Molybdopterin-guanine dinucleotide biosynthesis adapter protein (COG1763): SPO_RS01575 (WP_011046069.1, 163 aa)
- ThiF, Molybdopterin biosynthesis adenylyltransferase (COG0476; EC 2.7.7.80): SPO_RS00250 (WP_084790932.1, 321 aa), SPO_RS02075 (WP_011046171.1, 346 aa)
  [molybdopterin-synthase sulfur-carrier protein]-C-terminal Gly-Gly + ATP + H(+) = [molybdopterin-synthase sulfur-carrier protein]-C-terminal Gly-Gly-AMP + diphosphate
- MoeA, Molybdopterin Mo-transferase (COG0303; EC 2.10.1.1): SPO_RS01585 (WP_011046071.1, 419 aa), SPO_RS10915 (WP_011047876.1, 389 aa), SPO_RS13385 (WP_011048341.1, 346 aa)
  adenylyl-molybdopterin + molybdate = Mo-molybdopterin + AMP + H(+)
- MoaB, Molybdopterin adenylyltransferase MoaB/MogA (COG0521; EC 2.7.7.75): SPO_RS01480 (WP_011046052.1, 180 aa)
  molybdopterin + ATP + H(+) = adenylyl-molybdopterin + diphosphate
